# Phytohormone action > signalling peptides > CRP (cysteine-rich-peptide) category > STIG1-peptide activity

Organism: Hordeum vulgare
Source: MapMan bin assignment (PLAZA 5.0)

Phytohormone action > signalling peptides > CRP (cysteine-rich-peptide) category > STIG1-peptide activity > STIG1/GRI-precursor polypeptide (11):
Horvu_MOREX_6H01G429000, Horvu_MOREX_6H01G428900, Horvu_MOREX_6H01G530000, Horvu_MOREX_6H01G429400, Horvu_MOREX_6H01G428600, Horvu_MOREX_6H01G429200, Horvu_MOREX_6H01G428800, Horvu_MOREX_6H01G428400, Horvu_MOREX_3H01G221700, Horvu_MOREX_6H01G429300, Horvu_MOREX_6H01G429100

Identifier: 11.10.2.2
Parent bin: Phytohormone action > signalling peptides > CRP (cysteine-rich-peptide) category
Child terms with annotated genes: Phytohormone action > signalling peptides > CRP (cysteine-rich-peptide) category > STIG1-peptide activity > STIG1/GRI-precursor polypeptide (11)
